Organism: Sphingomonas aerolata. Proteins placed by automatic annotation (unreviewed entries).

Sub-pathway: malonyl-CoA from acetyl-CoA
Step 1 of 1: biotin carboxylase (EC 6.3.4.14). Genes: C8J24_0388 (A0A2T4YT66)
  N(6)-biotinyl-L-lysyl-[protein] + hydrogencarbonate + ATP = N(6)-carboxybiotinyl-L-lysyl-[protein] + ADP + phosphate + H(+) [RHEA:13501]
Step 1 of 1: acetyl-CoA carboxytransferase (EC 2.1.3.15). Genes: accD (C8J24_2412, A0A2T4YRQ1), accA (C8J24_0298, A0A2T4YSZ1)
  N(6)-carboxybiotinyl-L-lysyl-[protein] + acetyl-CoA = N(6)-biotinyl-L-lysyl-[protein] + malonyl-CoA [RHEA:54728]

Pathway: malonyl-CoA biosynthesis (lipid metabolism) in Sphingomonas aerolata.
